Organism: Phyllostachys edulis
Source: MosobambooCyc enzyme list, placed on PMN pathways by enzyme name (computationally predicted pathway/genome database)

Reaction steps:
1. chorismate => prephenate (EC 5.4.99.5)
   enzyme: chorismate mutase, encoded by PH02Gene00760, PH02Gene04804, PH02Gene26441, PH02Gene42959, PH02Gene35239, PH02Gene28902, PH02Gene20527, PH02Gene24639
2. prephenate + L-glutamate <=> L-arogenate + 2-oxoglutarate (EC 2.6.1.79)
   no enzyme is linked to this step in the database
3. H+ + L-arogenate => CO2 + H2O + L-phenylalanine (EC 4.2.1.91)
   enzyme: arogenate dehydratase, encoded by PH02Gene21279, PH02Gene21577, PH02Gene21921, PH02Gene49829, PH02Gene05886, PH02Gene04291, PH02Gene11510, PH02Gene12755, PH02Gene36538, PH02Gene37398, PH02Gene00931, PH02Gene19017, PH02Gene10349, PH02Gene01793, PH02Gene23357, PH02Gene26268, PH02Gene06158, PH02Gene37894, PH02Gene15861, PH02Gene38246, PH02Gene37120, PH02Gene06317, PH02Gene50797

Genes (31): PH02Gene00760, PH02Gene04804, PH02Gene26441, PH02Gene42959, PH02Gene35239, PH02Gene28902, PH02Gene20527, PH02Gene24639, PH02Gene21279, PH02Gene21577, PH02Gene21921, PH02Gene49829, PH02Gene05886, PH02Gene04291, PH02Gene11510, PH02Gene12755, PH02Gene36538, PH02Gene37398, PH02Gene00931, PH02Gene19017, PH02Gene10349, PH02Gene01793, PH02Gene23357, PH02Gene26268, PH02Gene06158, PH02Gene37894, PH02Gene15861, PH02Gene38246, PH02Gene37120, PH02Gene06317, PH02Gene50797

Pathway name: L-phenylalanine biosynthesis II

Identifier: PWY-3462
Pathway class: L-phenylalanine Biosynthesis
Part of: superpathway of L-phenylalanine and L-tyrosine biosynthesis
Evidence in the reference record: computational

Summary (from the reference record of this pathway):
The three aromatic amino acids, tryptophan, tyrosine, and phenylalanine, derived from the common precursor chorismate, are not only constituents of proteins but also precursors of many secondary metabolites found in plants. There are two possible routes to synthesize phenylalanine from the intermediate prephenate: via arogenate by the activity of prephenate aminotransferase or via phenylpyruvate by the activity of prephenate dehydratase. The phenylpyruvate route has been confirmed in many microorganisms including E.coli and yeast. However, compiling evidence suggests that many plants employ the arogenate route. There is so far no evidence for the phenylpyruvate route in plants. Prephenate dehydratase has never been detected in any plants. Yet, the two alternative routes have been reported co-exist in many microorganisms. Arogenate is the branch-point and the immediate precursor for the synthesis of both tyrosine and phenylalanine. Arogenate dehydratase is the key enzyme channeling arogenate towards phenylalanine synthesis. Its activity is strongly feedback inhibited by phenylalanine.
